Dimethylallyl diphosphate biosynthesis in Micromonospora echinofusca

Class: Isoprenoid biosynthesis. Proteins placed by automatic annotation (unreviewed entries).

Sub-pathway: dimethylallyl diphosphate from (2E)-4-hydroxy-3-methylbutenyl diphosphate
Step 1 of 1: 4-hydroxy-3-methylbut-2-enyl diphosphate reductase (EC 1.17.7.4). Genes: ispH (GA0070610_4713, A0A1C5GEY4)
  dimethylallyl diphosphate + 2 oxidized [2Fe-2S]-[ferredoxin] + H2O = (2E)-4-hydroxy-3-methylbut-2-enyl diphosphate + 2 reduced [2Fe-2S]-[ferredoxin] + 2 H(+) [RHEA:24825]
  isopentenyl diphosphate + 2 oxidized [2Fe-2S]-[ferredoxin] + H2O = (2E)-4-hydroxy-3-methylbut-2-enyl diphosphate + 2 reduced [2Fe-2S]-[ferredoxin] + 2 H(+) [RHEA:24488]

Sub-pathway: dimethylallyl diphosphate from isopentenyl diphosphate
Step 1 of 1: isopentenyl-diphosphate Delta-isomerase (EC 5.3.3.2). Genes: idi (GA0070610_4390, A0A1C5GE98), idi (GA0070610_5451, A0A1C5GGY8)
  isopentenyl diphosphate = dimethylallyl diphosphate [RHEA:23284]
